Pathway: Vitamin B6 metabolism - Chitinophaga sp. MD30
KEGG pathway chim00750
Organism: Chitinophaga sp. MD30 (Prokaryotes > Bacteria > Bacteroidota > Chitinophaga)
The steps and any description are KEGG's general ones. This genome's genes are matched to them by orthology.
Class: Metabolism > Metabolism of cofactors and vitamins

Reactions:
2-Oxo-3-hydroxy-4-phosphobutanoate <=> O-Phospho-4-hydroxy-L-threonine. O-Phospho-4-hydroxy-L-threonine + 2-Oxoglutarate <=> 2-Oxo-3-hydroxy-4-phosphobutanoate + L-Glutamate (R05085, EC 2.6.1.52). Catalysed by phosphoserine aminotransferase: CK934_07100.
3-Amino-2-oxopropyl phosphate => Pyridoxine phosphate. 3-Amino-2-oxopropyl phosphate + 1-Deoxy-D-xylulose 5-phosphate <=> Pyridoxine phosphate + Orthophosphate + 2 H2O (R05838, EC 2.6.99.2). Catalysed by pyridoxine 5-phosphate synthase: CK934_12330.
Pyridoxine phosphate => Pyridoxal phosphate. Pyridoxine phosphate + Oxygen <=> Hydrogen peroxide + Pyridoxal phosphate (R00278, EC 1.4.3.5). Catalysed by pyridoxamine 5'-phosphate oxidase: pdxH (CK934_05675).
O-Phospho-4-hydroxy-L-threonine => 4-Hydroxy-L-threonine. O-Phospho-4-hydroxy-L-threonine + H2O <=> 4-Hydroxy-L-threonine + Orthophosphate (R05086, EC 4.2.3.1). Catalysed by threonine synthase: CK934_22975.
Pyridoxine <=> Pyridoxal. Pyridoxine + NADP+ <=> Pyridoxal + NADPH + H+ (R01708, EC 1.1.1.65). Catalysed by pyridoxine 4-dehydrogenase: CK934_15015.
Pyridoxine <=> Pyridoxal. Pyridoxine + Oxygen <=> Pyridoxal + Hydrogen peroxide (R01711, EC 1.4.3.5). Catalysed by pyridoxamine 5'-phosphate oxidase: pdxH.
Pyridoxamine phosphate => Pyridoxal phosphate. Pyridoxamine phosphate + H2O + Oxygen <=> Pyridoxal phosphate + Ammonia + Hydrogen peroxide (R00277, EC 1.4.3.5). Catalysed by pyridoxamine 5'-phosphate oxidase: pdxH.
Pyridoxamine <=> Pyridoxal. Pyridoxamine + H2O + Oxygen <=> Pyridoxal + Ammonia + Hydrogen peroxide (R01710, EC 1.4.3.5). Catalysed by pyridoxamine 5'-phosphate oxidase: pdxH.

Compounds on the reference map, across all species:
Pyridoxal phosphate; L-Glutamine; D-Ribose 5-phosphate; D-Glyceraldehyde 3-phosphate; Succinate semialdehyde; Pyridoxal; Glycolaldehyde; D-Erythrose 4-phosphate; Pyridoxine; Pyridoxamine; Pyridoxine phosphate; Pyridoxamine phosphate; 4-Pyridoxate; 4-Pyridoxolactone; 2-(Acetamidomethylene)succinate; 3-Hydroxy-2-methylpyridine-5-carboxylate; 4-Phospho-D-erythronate; 2-(Hydroxymethyl)-4-oxobutanoate; 3-Hydroxy-2-methylpyridine-4,5-dicarboxylate; 2-(Hydroxymethyl)-3-(acetamidomethylene)succinate; 3-Hydroxy-4-hydroxymethyl-2-methylpyridine-5-carboxylate; 2-Methyl-3-hydroxy-5-formylpyridine-4-carboxylate; Isopyridoxal; 5-Pyridoxolactone; 2-Oxo-3-hydroxy-4-phosphobutanoate; O-Phospho-4-hydroxy-L-threonine; 4-Hydroxy-L-threonine; 2-Amino-3-oxo-4-phosphonooxybutyrate; 3-Amino-2-oxopropyl phosphate

Related pathways:
Glycolysis / Gluconeogenesis; Pentose phosphate pathway; Glyoxylate and dicarboxylate metabolism; Butanoate metabolism; Thiamine metabolism
